One subsystem of 52773.3 (emmamglass/Bacterial_Pathogens_GENRE_Database), a genome-scale metabolic model of Schaalia meyeri: 18 reactions and 14 genes.
The model file names no subsystems; reactions are grouped by the subsystem or pathway that their identifiers have in BiGG, VMH, KEGG or MetaCyc, so a group may be only a fragment of its pathway.
Identifiers like amy:ADJ76_02005 are KEGG genes, often of other species, which seem to stand in for this genome's matching genes.

reaction | equation | compartment | EC | gene rule | PMID
3-Mercaptolactate:NAD+ oxidoreductase | 3-Mercaptolactate + NAD <-> Mercaptopyruvate + NADH + H+ | cytosol | 1.1.1.27 | amy:ADJ76_02005 | -
CGT | L-Glutamate + Mercaptopyruvate <-> 2-Oxoglutarate + L-Cysteine | cytosol | 2.6.1.1, 2.6.1.3 | amy:ADJ76_06035 | -
L-Cysteate:2-oxoglutarate aminotransferase | L-Cysteate + 2-Oxoglutarate <-> L-Glutamate + 3-Sulfopyruvate | cytosol | 2.6.1.1 | amy:ADJ76_06035 | -
3-Sulfino-L-Alanine:2-Oxoglutarate Aminotransferase | 3-Sulfinoalanine + 2-Oxoglutarate <-> 3-Sulfinopyruvate + L-Glutamate | cytosol | 2.6.1.1 | amy:ADJ76_06035 | -
(R)-2-hydroxyacid:NAD+ oxidoreductase | (2R)-3-Sulfolactate + NAD <-> 3-Sulfopyruvate + NADH + H+ | cytosol | 1.1.1.272, 1.1.1.337 | amy:ADJ76_00935 | -
L-Cysteine Hydrogen-Sulfide-Lyase (Deaminating; Pyruvate-Forming) | H2O + L-Cysteine -> NH3 + Pyruvate + H+ + H2S | cytosol | 4.1.99.1, 4.4.1.1, 4.4.1.28 | amy:ADJ76_04580 or amy:ADJ76_07930 | -
L-Cystine L-Cysteine-Lyase (Deaminating) | L-Cystine + H2O <-> Thiocysteine + NH3 + Pyruvate | cytosol | 4.4.1.1, 4.4.1.8 | amy:ADJ76_04580 or amy:ADJ76_07930 | -
Cysteine Synthase | H2S + O-Acetyl-L-serine -> Acetate + L-Cysteine | cytosol | 2.5.1.47, 2.5.1.65 | amy:ADJ76_04015 | -
Serine Acetyltransferase | Acetyl-CoA + L-Serine <-> O-Acetyl-L-serine + CoA | cytosol | 2.3.1.30 | otr:OTERR_19080 or amy:ADJ76_04020 | -
Beta-cystathionase | (2R)-2-azaniumyl-4-{[(2R)-2-azaniumyl-2-carboxylatoethyl]sulfanyl}butanoate + H2O -> NH3 + Pyruvate + Homocysteine | cytosol | 4.4.1.8 | amy:ADJ76_04580 or amy:ADJ76_07930 | -
5-Methyltetrahydropteroyltriglutamate---Homocysteine S-Methyltransferase | 5-Methyltetrahydropteroyltri-L-glutamate + Homocysteine -> Tetrahydropteroyltri-L-glutamate + L-Methionine | cytosol | 2.1.1.14 | gry:D7I44_01340 | -
Methionine Adenosyltransferase | L-Methionine + H2O + ATP -> Phosphate + PPi + S-Adenosyl-L-methionine + H+ | cytosol | 2.5.1.6 | amy:ADJ76_03210 | -
S-Adenosyl-L-homocysteine homocysteinylribohydrolase | H2O + S-Adenosyl-homocysteine <-> S-Ribosylhomocysteine + Adenine | cytosol | 3.2.2.9 | amy:ADJ76_07140 | -
5'-methylthioadenosine nucleosidase | H2O + 5-Methylthioadenosine <-> 5-Methylthio-D-ribose + Adenine | cytosol | 3.2.2.16, 3.2.2.9 | amy:ADJ76_07140 | -
S-(5-deoxy-D-ribos-5-yl)-L-homocysteine homocysteine-lyase[(4S)-4,5-dihydroxypentan-2,3-dione-forming] | S-Ribosylhomocysteine -> N-(3-Oxododecanoyl)homoserine lactone + Homocysteine | cytosol | 4.4.1.21 | amy:ADJ76_04680 | -
L-Serine hydro-lyase (deaminating) | L-Serine <-> Dehydroalanine + H2O | cytosol | 4.3.1.17 | amy:ADJ76_07145 | -
Putrescine Aminopropyltransferase | Putrescine + S-Adenosylmethioninamine <-> 5-Methylthioadenosine + Spermidine + H+ | cytosol | 2.5.1.16 | parr:EOJ32_18195 | -
S-Adenosylmethioninamine:Spermidine 3-Aminopropyltransferase | Spermine + H+ + 5-Methylthioadenosine <-> Spermidine + S-Adenosylmethioninamine | cytosol | 2.5.1.16, 2.5.1.22 | parr:EOJ32_18195 | -

Genes: amy:ADJ76_03210, amy:ADJ76_02005, amy:ADJ76_04680, otr:OTERR_19080, amy:ADJ76_04020, amy:ADJ76_04580, amy:ADJ76_07930, parr:EOJ32_18195, amy:ADJ76_04015, amy:ADJ76_07140, gry:D7I44_01340, amy:ADJ76_07145, amy:ADJ76_00935, amy:ADJ76_06035

Subsystem: Cysteine and methionine metabolism